Organism: Arabidopsis thaliana
Source: MapMan bin assignment (MapMan store resource 532)

Genes assigned to this bin (1):
- MAB1 (Transketolase family protein)

MapMan bin: Cellular respiration > pyruvate oxidation > mitochondrial pyruvate dehydrogenase complex > component E1 heterodimer > subunit beta
Identifier: 2.2.1.1.2
Parent bin: Cellular respiration > pyruvate oxidation > mitochondrial pyruvate dehydrogenase complex > component E1 heterodimer
